Gut microbiome atlas model msp_0851: Carbon fixation in photosynthetic organisms
Organism: unclassified Clostridiales Family XIII. Incertae Sedis (metagenomic species pangenome msp_0851)
3 reactions.
The model file names no subsystems; reactions are grouped by the subsystem or pathway that their identifiers have in BiGG, VMH, KEGG or MetaCyc, so a group may be only a fragment of its pathway.

- H2O + CO2 + D-Ribulose 1,5-bisphosphate => 2 H+ + 2 3-Phosphoglycerate in the cytosol. D-Ribulose 1,5-bisphosphate carboxy-lyase (dimerizing) (EC 4.1.1.39), no gene assigned.
- D-fructose-6-phosphate + Glyceraldehyde3-phosphate <=> D-Xylulose5-phosphate + D-Erythrose4-phosphate in the cytosol. D-Fructose 6-phosphate:D-glyceraldehyde-3-phosphate glycolaldehyde (EC 2.2.1.1), no gene assigned.
- Sedoheptulose 1,7-bisphosphate <=> Glycerone-phosphate + D-Erythrose4-phosphate in the cytosol. Sedoheptulose 1,7-bisphosphate D-glyceraldehyde-3-phosphate-lyase (EC 4.1.2.13), no gene assigned.